# Cell wall organisation > hemicellulose > xyloglucan > biosynthesis > 1,6-alpha-xylosyltransferase (XXT)

Organism: Trifolium pratense
Source: MapMan bin assignment (PLAZA 5.0)

Genes assigned to this bin (4):
TPR.G3222, TPR.G9616, TPR.G12282, TPR.G2050

Identifier: 21.2.1.1.2
Parent bin: Cell wall organisation > hemicellulose > xyloglucan > biosynthesis
